A KEGG organism pathway
Organism: Bos mutus (wild yak) (Eukaryotes > Animals > Mammals > Artiodactyla)
Genes are placed on KEGG's reference pathway by orthology. The organism may not use every step.

## Interactions and regulation (reference wiring, genes placed by orthology)
  Key: -> activation, -| inhibition, => induced expression, =| repressed expression, --- binding, -+- dissociation, ..> indirect effect, -/- lost interaction, ... state change.
  PAN2 --- PAN3
  PABPC4L group (PABPC4L, PABPC1L, PABPC4, PABPC5, PABPC1, 102285044 [PABPC], 102287981 [PABPC]) --- BTG4 group (BTG4, BTG2, BTG3, TOB2, TOB1, BTG1)
  PABPC4L group -> PAN3 (binding/association)
  PABPC4L group -> CNOT8/CNOT7

## Genes
  PFKL (102268656): ATP-dependent 6-phosphofructokinase, liver type [K00850; EC 2.7.1.11]
  PFKP (102269659): ATP-dependent 6-phosphofructokinase, platelet type isoform X1 [K00850; EC 2.7.1.11]
  PFKM (102285285): ATP-dependent 6-phosphofructokinase, muscle type [K00850; EC 2.7.1.11]
  PNPT1 (102279702): polyribonucleotide nucleotidyltransferase 1 [K00962; EC 2.7.7.8]
  PNLDC1 (102283407): PARN like, ribonuclease domain containing 1 [K01148; EC 3.1.13.4]
  PARN (102287848): poly(A)-specific ribonuclease [K01148; EC 3.1.13.4]
  ENO1 (102265407): alpha-enolase isoform X1 [K01689; EC 4.2.1.11]
  ENO3 (102267910): beta-enolase [K01689; EC 4.2.1.11]
  ENO2 (102283349): gamma-enolase [K01689; EC 4.2.1.11]
  TENT4A (102267140): poly(A) RNA polymerase D7, non-canonical [K03514; EC 2.7.7.19]
  TENT4B (102267247): poly(A) RNA polymerase D5, non-canonical [K03514; EC 2.7.7.19]
  EXOSC9 (102273601): exosome complex component RRP45 [K03678]
  EXOSC2 (102265068): exosome complex component RRP4 isoform X1 [K03679]
  EXOSC3 (102285568): exosome complex component RRP40 [K03681]
  HSPA9 (102275239): heat shock protein family A (Hsp70) member 9 [K04043]
  HSPD1 (102282173): heat shock protein family D (Hsp60) member 1 [K04077; EC 5.6.1.7]
  EXOSC1 (102287061): exosome complex component CSL4 isoform X1 [K07573]
  CNOT4 (102266303): CCR4-NOT transcription complex subunit 4 [K10643; EC 2.3.2.27]
  EXOSC4 (102269917): exosome complex component RRP41 [K11600]
  PAN2 (102285191): PAN2 poly(A) specific ribonuclease subunit [K12571; EC 3.1.13.4]
  PAN3 (102270206): PAN2-PAN3 deadenylation complex subunit PAN3 isoform X1 [K12572]
  CNOT3 (102286261): CCR4-NOT transcription complex subunit 3 isoform X1 [K12580]
  CNOT8 (102271238): CCR4-NOT transcription complex subunit 8 isoform X1 [K12581]
  CNOT7 (102283811): CCR4-NOT transcription complex subunit 7 [K12581]
  DCPS (102278216): decapping enzyme, scavenger [K12584; EC 3.6.1.59]
  DIS3 (102284500): exosome complex exonuclease RRP44 isoform X1 [K12585; EC 3.1.13.-]
  EXOSC8 (102278839): exosome complex component RRP43 [K12586]
  EXOSC6 (138991855): exosome complex component MTR3 [K12587]
  EXOSC7 (102270956): exosome complex component RRP42 isoform X2 [K12589]
  EXOSC5 (102284202): exosome complex component RRP46 [K12590]
  EXOSC10 (102281165): exosome complex component 10 [K12591; EC 3.1.13.-]
  C1D (102270670): nuclear nucleic acid-binding protein C1D [K12592]
  MPHOSPH6 (102278394): M-phase phosphoprotein 6 [K12593]
  ZCCHC7 (102266834): zinc finger CCHC domain-containing protein 7 [K12597]
  MTREX (102279402): Ski2 like RNA helicase 2 [K12598; EC 5.6.2.6]
  SKIC2 (102268608): Ski2 like RNA helicase [K12599; EC 5.6.2.6]
  SKIC3 (102267876): superkiller complex protein 3 [K12600]
  SKIC8 (102280728): superkiller complex protein 8 [K12602]
  CNOT6 (102266193): CCR4-NOT transcription complex subunit 6 [K12603; EC 3.1.13.4]
  CNOT6L (102279992): CCR4-NOT transcription complex subunit 6 like [K12603; EC 3.1.13.4]
  106701477: CCR4-NOT transcription complex subunit 6-like [K12603; EC 3.1.13.4]
  CNOT1 (102267797): CCR4-NOT transcription complex subunit 1 isoform X6 [K12604]
  CNOT2 (102287365): CCR4-NOT transcription complex subunit 2 isoform X2 [K12605]
  CNOT9 (102273204): CCR4-NOT transcription complex subunit 9 isoform X1 [K12606]
  CNOT10 (102284327): CCR4-NOT transcription complex subunit 10 isoform X1 [K12607]
  DCP1A (102272751): mRNA-decapping enzyme 1A [K12610; EC 3.-.-.-]
  DCP1B (102277300): mRNA-decapping enzyme 1B [K12611; EC 3.-.-.-]
  DCP2 (102273448): decapping mRNA 2 [K12613; EC 3.6.1.62]
  DDX6 (102269091): DEAD-box helicase 6 [K12614; EC 5.6.2.7]
  EDC3 (102280436): enhancer of mRNA-decapping protein 3 [K12615]
  EDC4 (102283592): enhancer of mRNA-decapping protein 4 [K12616]
  PATL1 (102268751): protein PAT1 homolog 1 isoform X3 [K12617]
  138988244: LOW QUALITY PROTEIN: protein PAT1 homolog 1-like [K12617]
  XRN1 (102268763): 5'-3' exoribonuclease 1 isoform X1 [K12618; EC 3.1.13.-]
  XRN2 (102273486): 5'-3' exoribonuclease 2 [K12619; EC 3.1.13.-]
  LSM1 (102277632): U6 snRNA-associated Sm-like protein LSm1 [K12620]
  LSM3 (102276281): U6 snRNA-associated Sm-like protein LSm3 [K12622]
  LSM4 (102273335): U6 snRNA-associated Sm-like protein LSm4 [K12623]
  LSM5 (102264920): U6 snRNA-associated Sm-like protein LSm5 isoform X1 [K12624]
  102270235: U6 snRNA-associated Sm-like protein LSm6 [K12625]
  LSM6 (102280478): U6 snRNA-associated Sm-like protein LSm6 [K12625]
  LSM7 (102279607): U6 snRNA-associated Sm-like protein LSm7 [K12626]
  LSM8 (102265016): LSM8 homolog, U6 small nuclear RNA associated isoform X6 [K12627]
  PABPC4L (102269236): polyadenylate-binding protein 4-like [K13126]
  PABPC1L (102276498): polyadenylate-binding protein 1-like isoform X1 [K13126]
  PABPC4 (102281304): polyadenylate-binding protein 4 isoform X1 [K13126]
  PABPC5 (102284606): polyadenylate-binding protein 5 [K13126]
  102285044: polyadenylate-binding protein 1-like 2 [K13126]
  PABPC1 (102285950): polyadenylate-binding protein 1 [K13126]
  102287981: polyadenylate-binding protein 1-like 2 [K13126]
  DHX36 (102287664): DEAH-box helicase 36 [K14442; EC 5.6.2.6]
  BTG4 (102264973): protein BTG4 [K14443]
  BTG2 (102269714): protein BTG2 [K14443]
  BTG3 (102271631): protein BTG3 [K14443]
  TOB2 (102274438): protein Tob2 [K14443]
  TOB1 (102277659): protein Tob1 [K14443]
  BTG1 (106701628): protein BTG1 [K14443]
  NUDT16 (102264435): U8 snoRNA-decapping enzyme [K16855; EC 3.6.1.62, 3.6.1.64]
  DIS3L (102280109): DIS3-like exonuclease 1 isoform X1 [K18681; EC 3.1.13.-]

Name of this pathway: RNA degradation - Bos mutus (wild yak)
KEGG pathway bom03018
Class: Genetic Information Processing > Folding, sorting and degradation
